Glycerolipid metabolism in Myripristis murdjan

Class: Lipid metabolism. Proteins placed by automatic annotation (unreviewed entries).

Member: diacylglycerol kinase (ATP) (EC 2.7.1.107). Genes: DGKD (A0A667ZGW4), DGKQ (A0A667ZI73)
  a 1,2-diacyl-sn-glycerol + ATP = a 1,2-diacyl-sn-glycero-3-phosphate + ADP + H(+) [RHEA:10272]
  1,2-di-(9Z-octadecenoyl)-sn-glycerol + ATP = 1,2-di-(9Z-octadecenoyl)-sn-glycero-3-phosphate + ADP + H(+) [RHEA:40327]
Member: diacylglycerol kinase (ATP) (EC 2.7.1.107); acylglycerol kinase (EC 2.7.1.94); ceramide kinase (EC 2.7.1.138). Genes: agk (A0A667ZQM3)
  a 1,2-diacyl-sn-glycerol + ATP = a 1,2-diacyl-sn-glycero-3-phosphate + ADP + H(+) [RHEA:10272]
  1,2-di-(9Z-octadecenoyl)-sn-glycerol + ATP = 1,2-di-(9Z-octadecenoyl)-sn-glycero-3-phosphate + ADP + H(+) [RHEA:40327]
  a 1-acyl-sn-glycerol + ATP = a 1-acyl-sn-glycero-3-phosphate + ADP + H(+) [RHEA:33747]
  1-(5Z,8Z,11Z,14Z-eicosatetraenoyl)-sn-glycerol + ATP = 1-(5Z,8Z,11Z,14Z-eicosatetraenoyl)-sn-glycero-3-phosphate + ADP + H(+) [RHEA:43328]
  a monoacylglycerol + ATP = a monoacyl-sn-glycero-3-phosphate + ADP + H(+) [RHEA:19293]
  an N-acylsphing-4-enine + ATP = an N-acylsphing-4-enine 1-phosphate + ADP + H(+) [RHEA:17929]
  a 2-acylglycerol + ATP = a 2-acyl-sn-glycerol 3-phosphate + ADP + H(+) [RHEA:39847]
  1-hexadecanoyl-sn-glycerol + ATP = 1-hexadecanoyl-sn-glycero-3-phosphate + ADP + H(+) [RHEA:43308]
  N-(hexanoyl)sphing-4-enine + ATP = N-hexanoylsphing-4-enine 1-phosphate + ADP + H(+) [RHEA:43312]
  2-(5Z,8Z,11Z,14Z-eicosatetraenoyl)-glycerol + ATP = 2-(5Z,8Z,11Z,14Z-eicosatetraenoyl)-sn-glycero-3-phosphate + ADP + H(+) [RHEA:43316]
  1-(9Z-octadecenoyl)-sn-glycerol + ATP = 1-(9Z-octadecenoyl)-sn-glycero-3-phosphate + ADP + H(+) [RHEA:41079]
Member: diacylglycerol kinase (ATP) (EC 2.7.1.107). Genes: DGKZ (A0A667WKS9), dgkzb (A0A667ZAB0), dgki (A0A667ZCL0)
  a 1,2-diacyl-sn-glycerol + ATP = a 1,2-diacyl-sn-glycero-3-phosphate + ADP + H(+) [RHEA:10272]
  1,2-di-(9Z-octadecenoyl)-sn-glycerol + ATP = 1,2-di-(9Z-octadecenoyl)-sn-glycero-3-phosphate + ADP + H(+) [RHEA:40327]
  1-octadecanoyl-2-(5Z,8Z,11Z,14Z-eicosatetraenoyl)-sn-glycerol + ATP = 1-octadecanoyl-2-(5Z,8Z,11Z,14Z-eicosatetraenoyl)-sn-glycero-3-phosphate + ADP + H(+) [RHEA:40323]
Member: diacylglycerol kinase (ATP) (EC 2.7.1.107). Genes: LOC115379792 (A0A667Z3A3)
  a 1,2-diacyl-sn-glycerol + ATP = a 1,2-diacyl-sn-glycero-3-phosphate + ADP + H(+) [RHEA:10272]
  1,2-di-(9Z-octadecenoyl)-sn-glycerol + ATP = 1,2-di-(9Z-octadecenoyl)-sn-glycero-3-phosphate + ADP + H(+) [RHEA:40327]
  1-octadecanoyl-2-(5Z,8Z,11Z,14Z-eicosatetraenoyl)-sn-glycerol + ATP = 1-octadecanoyl-2-(5Z,8Z,11Z,14Z-eicosatetraenoyl)-sn-glycero-3-phosphate + ADP + H(+) [RHEA:40323]
  1,2-didecanoyl-sn-glycerol + ATP = 1,2-didecanoyl-sn-glycero-3-phosphate + ADP + H(+) [RHEA:43428]
Member: diacylglycerol kinase (ATP) (EC 2.7.1.107); alkylglycerol kinase (EC 2.7.1.93). Genes: dgkzb (A0A668A4Q6)
  a 1,2-diacyl-sn-glycerol + ATP = a 1,2-diacyl-sn-glycero-3-phosphate + ADP + H(+) [RHEA:10272]
  1,2-di-(9Z-octadecenoyl)-sn-glycerol + ATP = 1,2-di-(9Z-octadecenoyl)-sn-glycero-3-phosphate + ADP + H(+) [RHEA:40327]
  1-octadecanoyl-2-(5Z,8Z,11Z,14Z-eicosatetraenoyl)-sn-glycerol + ATP = 1-octadecanoyl-2-(5Z,8Z,11Z,14Z-eicosatetraenoyl)-sn-glycero-3-phosphate + ADP + H(+) [RHEA:40323]
  1,2-didecanoyl-sn-glycerol + ATP = 1,2-didecanoyl-sn-glycero-3-phosphate + ADP + H(+) [RHEA:43428]
  a 1-O-alkyl-sn-glycerol + ATP = a 1-O-alkyl-sn-glycero-3-phosphate + ADP + H(+) [RHEA:16937]
  1-O-hexadecyl-sn-glycerol + ATP = 1-O-hexadecyl-sn-glycero-3-phosphate + ADP + H(+) [RHEA:41672]
  1-O-hexadecyl-2-acetyl-sn-glycerol + ATP = 1-O-hexadecyl-2-acetyl-sn-glycero-3-phosphate + ADP + H(+) [RHEA:41676]
  1-O-alkyl-2-acyl-sn-glycerol + ATP = 1-O-alkyl-2-acyl-sn-glycero-3-phosphate + ADP + H(+) [RHEA:44072]
  1-O-hexadecyl-2-(5Z,8Z,11Z,14Z-eicosatetraenoyl)-sn-glycerol + ATP = 1-O-hexadecyl-2-(5Z,8Z,11Z,14Z-eicosatetraenoyl)-sn-glycero-3-phosphate + ADP + H(+) [RHEA:40403]
  1-hexadecanoyl-2-(9Z-octadecenoyl)-sn-glycerol + ATP = 1-hexadecanoyl-2-(9Z-octadecenoyl)-sn-glycero-3-phosphate + ADP + H(+) [RHEA:43416]
  1-O-hexadecyl-2-(9Z-octadecenoyl)-sn-glycerol + ATP = 1-O-hexadecyl-2-(9Z-octadecenoyl)-sn-glycero-3-phosphate + ADP + H(+) [RHEA:40407]
  1,2-di-(5Z,8Z,11Z,14Z)-eicosatetraenoyl-sn-glycerol + ATP = 1,2-di-(5Z,8Z,11Z,14Z)-eicosatetraenoyl-sn-glycero-3-phosphate + ADP + H(+) [RHEA:40351]
  1-hexadecanoyl-2-(5Z,8Z,11Z,14Z-eicosatetraenoyl)-sn-glycerol + ATP = 1-hexadecanoyl-2-(5Z,8Z,11Z,14Z-eicosatetraenoyl)-sn-glycero-3-phosphate + ADP + H(+) [RHEA:40335]
  1-eicosanoyl-2-(5Z,8Z,11Z,14Z)-eicosatetraenoyl-sn-glycerol + ATP = 1-eicosanoyl-2-(5Z,8Z,11Z,14Z)-eicosatetraenoyl-sn-glycero-3-phosphate + ADP + H(+) [RHEA:40331]
  1-(9Z-octadecenoyl)-2-hexadecanoyl-sn-glycerol + ATP = 1-(9Z)-octadecenoyl-2-hexadecanoyl-sn-glycero-3-phosphate + ADP + H(+) [RHEA:43420]
  1,2-ditetradecanoyl-sn-glycerol + ATP = 1,2-ditetradecanoyl-sn-glycero-3-phosphate + ADP + H(+) [RHEA:43444]
  1-octadecanoyl-2-(9Z-octadecenoyl)-sn-glycerol + ATP = 1-octadecanoyl-2-(9Z-octadecenoyl)-sn-glycero-3-phosphate + ADP + H(+) [RHEA:43424]
  1-octadecanoyl-2-(4Z,7Z,10Z,13Z,16Z,19Z-docosahexaenoyl)-sn-glycerol + ATP = 1-octadecanoyl-2-(4Z,7Z,10Z,13Z,16Z,19Z-docosahexaenoyl)-sn-glycero-3-phosphate + ADP + H(+) [RHEA:40359]
Member: diacylglycerol kinase (ATP) (EC 2.7.1.107); alkylglycerol kinase (EC 2.7.1.93). Genes: DGKZ (A0A667WN55)
  a 1,2-diacyl-sn-glycerol + ATP = a 1,2-diacyl-sn-glycero-3-phosphate + ADP + H(+) [RHEA:10272]
  1,2-di-(9Z-octadecenoyl)-sn-glycerol + ATP = 1,2-di-(9Z-octadecenoyl)-sn-glycero-3-phosphate + ADP + H(+) [RHEA:40327]
  1-octadecanoyl-2-(5Z,8Z,11Z,14Z-eicosatetraenoyl)-sn-glycerol + ATP = 1-octadecanoyl-2-(5Z,8Z,11Z,14Z-eicosatetraenoyl)-sn-glycero-3-phosphate + ADP + H(+) [RHEA:40323]
  1,2-didecanoyl-sn-glycerol + ATP = 1,2-didecanoyl-sn-glycero-3-phosphate + ADP + H(+) [RHEA:43428]
  a 1-O-alkyl-sn-glycerol + ATP = a 1-O-alkyl-sn-glycero-3-phosphate + ADP + H(+) [RHEA:16937]
  1-O-alkyl-2-acyl-sn-glycerol + ATP = 1-O-alkyl-2-acyl-sn-glycero-3-phosphate + ADP + H(+) [RHEA:44072]
  1-O-hexadecyl-2-acetyl-sn-glycerol + ATP = 1-O-hexadecyl-2-acetyl-sn-glycero-3-phosphate + ADP + H(+) [RHEA:41676]
  1-O-hexadecyl-sn-glycerol + ATP = 1-O-hexadecyl-sn-glycero-3-phosphate + ADP + H(+) [RHEA:41672]
  1-O-hexadecyl-2-(5Z,8Z,11Z,14Z-eicosatetraenoyl)-sn-glycerol + ATP = 1-O-hexadecyl-2-(5Z,8Z,11Z,14Z-eicosatetraenoyl)-sn-glycero-3-phosphate + ADP + H(+) [RHEA:40403]
  1-hexadecanoyl-2-(9Z-octadecenoyl)-sn-glycerol + ATP = 1-hexadecanoyl-2-(9Z-octadecenoyl)-sn-glycero-3-phosphate + ADP + H(+) [RHEA:43416]
  1-O-hexadecyl-2-(9Z-octadecenoyl)-sn-glycerol + ATP = 1-O-hexadecyl-2-(9Z-octadecenoyl)-sn-glycero-3-phosphate + ADP + H(+) [RHEA:40407]
  1-eicosanoyl-2-(5Z,8Z,11Z,14Z)-eicosatetraenoyl-sn-glycerol + ATP = 1-eicosanoyl-2-(5Z,8Z,11Z,14Z)-eicosatetraenoyl-sn-glycero-3-phosphate + ADP + H(+) [RHEA:40331]
  1-hexadecanoyl-2-(5Z,8Z,11Z,14Z-eicosatetraenoyl)-sn-glycerol + ATP = 1-hexadecanoyl-2-(5Z,8Z,11Z,14Z-eicosatetraenoyl)-sn-glycero-3-phosphate + ADP + H(+) [RHEA:40335]
  1,2-di-(5Z,8Z,11Z,14Z)-eicosatetraenoyl-sn-glycerol + ATP = 1,2-di-(5Z,8Z,11Z,14Z)-eicosatetraenoyl-sn-glycero-3-phosphate + ADP + H(+) [RHEA:40351]
  1-octadecanoyl-2-(4Z,7Z,10Z,13Z,16Z,19Z-docosahexaenoyl)-sn-glycerol + ATP = 1-octadecanoyl-2-(4Z,7Z,10Z,13Z,16Z,19Z-docosahexaenoyl)-sn-glycero-3-phosphate + ADP + H(+) [RHEA:40359]
  1,2-ditetradecanoyl-sn-glycerol + ATP = 1,2-ditetradecanoyl-sn-glycero-3-phosphate + ADP + H(+) [RHEA:43444]
  1-(9Z-octadecenoyl)-2-hexadecanoyl-sn-glycerol + ATP = 1-(9Z)-octadecenoyl-2-hexadecanoyl-sn-glycero-3-phosphate + ADP + H(+) [RHEA:43420]
  1-octadecanoyl-2-(9Z-octadecenoyl)-sn-glycerol + ATP = 1-octadecanoyl-2-(9Z-octadecenoyl)-sn-glycero-3-phosphate + ADP + H(+) [RHEA:43424]
Member: diacylglycerol kinase (ATP) (EC 2.7.1.107). Genes: dgke (A0A667XEP6)
  a 1,2-diacyl-sn-glycerol + ATP = a 1,2-diacyl-sn-glycero-3-phosphate + ADP + H(+) [RHEA:10272]
  1,2-di-(9Z-octadecenoyl)-sn-glycerol + ATP = 1,2-di-(9Z-octadecenoyl)-sn-glycero-3-phosphate + ADP + H(+) [RHEA:40327]
  1-octadecanoyl-2-(9Z,12Z)-octadecadienoyl-sn-glycerol + ATP = 1-octadecanoyl-2-(9Z,12Z-octadecadienoyl)-sn-glycero-3-phosphate + ADP + H(+) [RHEA:40339]
  1,2-di-(5Z,8Z,11Z,14Z)-eicosatetraenoyl-sn-glycerol + ATP = 1,2-di-(5Z,8Z,11Z,14Z)-eicosatetraenoyl-sn-glycero-3-phosphate + ADP + H(+) [RHEA:40351]
  1-hexadecanoyl-2-(5Z,8Z,11Z,14Z-eicosatetraenoyl)-sn-glycerol + ATP = 1-hexadecanoyl-2-(5Z,8Z,11Z,14Z-eicosatetraenoyl)-sn-glycero-3-phosphate + ADP + H(+) [RHEA:40335]
  1-eicosanoyl-2-(5Z,8Z,11Z,14Z)-eicosatetraenoyl-sn-glycerol + ATP = 1-eicosanoyl-2-(5Z,8Z,11Z,14Z)-eicosatetraenoyl-sn-glycero-3-phosphate + ADP + H(+) [RHEA:40331]
  1,2-di-(9Z,12Z-octadecadienoyl)-sn-glycerol + ATP = 1,2-di-(9Z,12Z-octadecadienoyl)-sn-glycero-3-phosphate + ADP + H(+) [RHEA:40355]
Member. Genes: DGKD (A0A668AD18), ENSMMDG00005024961.1 (A0A668B010)
  1,2-di-(9Z-octadecenoyl)-sn-glycerol + ATP = 1,2-di-(9Z-octadecenoyl)-sn-glycero-3-phosphate + ADP + H(+) [RHEA:40327]
Member: diacylglycerol kinase (ATP) (EC 2.7.1.107). Genes: si:dkey-172j4.3 (A0A667WT61), dgke (A0A667XN55), DGKD (A0A667ZPL7), dgkzb (A0A667ZX31)
  1,2-di-(9Z-octadecenoyl)-sn-glycerol + ATP = 1,2-di-(9Z-octadecenoyl)-sn-glycero-3-phosphate + ADP + H(+) [RHEA:40327]
  a 1,2-diacyl-sn-glycerol + ATP = a 1,2-diacyl-sn-glycero-3-phosphate + ADP + H(+) [RHEA:10272]
Member: diacylglycerol kinase (ATP) (EC 2.7.1.107); ceramide kinase (EC 2.7.1.138); acylglycerol kinase (EC 2.7.1.94). Genes: agk (A0A667ZVV6)
  1,2-di-(9Z-octadecenoyl)-sn-glycerol + ATP = 1,2-di-(9Z-octadecenoyl)-sn-glycero-3-phosphate + ADP + H(+) [RHEA:40327]
  a 1,2-diacyl-sn-glycerol + ATP = a 1,2-diacyl-sn-glycero-3-phosphate + ADP + H(+) [RHEA:10272]
  an N-acylsphing-4-enine + ATP = an N-acylsphing-4-enine 1-phosphate + ADP + H(+) [RHEA:17929]
  1-(9Z-octadecenoyl)-sn-glycerol + ATP = 1-(9Z-octadecenoyl)-sn-glycero-3-phosphate + ADP + H(+) [RHEA:41079]
  a monoacylglycerol + ATP = a monoacyl-sn-glycero-3-phosphate + ADP + H(+) [RHEA:19293]
  1-hexadecanoyl-sn-glycerol + ATP = 1-hexadecanoyl-sn-glycero-3-phosphate + ADP + H(+) [RHEA:43308]
  N-(hexanoyl)sphing-4-enine + ATP = N-hexanoylsphing-4-enine 1-phosphate + ADP + H(+) [RHEA:43312]
  2-(5Z,8Z,11Z,14Z-eicosatetraenoyl)-glycerol + ATP = 2-(5Z,8Z,11Z,14Z-eicosatetraenoyl)-sn-glycero-3-phosphate + ADP + H(+) [RHEA:43316]
  a 2-acylglycerol + ATP = a 2-acyl-sn-glycerol 3-phosphate + ADP + H(+) [RHEA:39847]
  a 1-acyl-sn-glycerol + ATP = a 1-acyl-sn-glycero-3-phosphate + ADP + H(+) [RHEA:33747]
  1-(5Z,8Z,11Z,14Z-eicosatetraenoyl)-sn-glycerol + ATP = 1-(5Z,8Z,11Z,14Z-eicosatetraenoyl)-sn-glycero-3-phosphate + ADP + H(+) [RHEA:43328]
Member: diacylglycerol kinase (ATP) (EC 2.7.1.107); acylglycerol kinase (EC 2.7.1.94); ceramide kinase (EC 2.7.1.138). Genes: agk (A0A667ZJI0)
  1,2-di-(9Z-octadecenoyl)-sn-glycerol + ATP = 1,2-di-(9Z-octadecenoyl)-sn-glycero-3-phosphate + ADP + H(+) [RHEA:40327]
  a 1,2-diacyl-sn-glycerol + ATP = a 1,2-diacyl-sn-glycero-3-phosphate + ADP + H(+) [RHEA:10272]
  a monoacylglycerol + ATP = a monoacyl-sn-glycero-3-phosphate + ADP + H(+) [RHEA:19293]
  1-(9Z-octadecenoyl)-sn-glycerol + ATP = 1-(9Z-octadecenoyl)-sn-glycero-3-phosphate + ADP + H(+) [RHEA:41079]
  an N-acylsphing-4-enine + ATP = an N-acylsphing-4-enine 1-phosphate + ADP + H(+) [RHEA:17929]
  a 1-acyl-sn-glycerol + ATP = a 1-acyl-sn-glycero-3-phosphate + ADP + H(+) [RHEA:33747]
  1-(5Z,8Z,11Z,14Z-eicosatetraenoyl)-sn-glycerol + ATP = 1-(5Z,8Z,11Z,14Z-eicosatetraenoyl)-sn-glycero-3-phosphate + ADP + H(+) [RHEA:43328]
  a 2-acylglycerol + ATP = a 2-acyl-sn-glycerol 3-phosphate + ADP + H(+) [RHEA:39847]
  1-hexadecanoyl-sn-glycerol + ATP = 1-hexadecanoyl-sn-glycero-3-phosphate + ADP + H(+) [RHEA:43308]
  N-(hexanoyl)sphing-4-enine + ATP = N-hexanoylsphing-4-enine 1-phosphate + ADP + H(+) [RHEA:43312]
  2-(5Z,8Z,11Z,14Z-eicosatetraenoyl)-glycerol + ATP = 2-(5Z,8Z,11Z,14Z-eicosatetraenoyl)-sn-glycero-3-phosphate + ADP + H(+) [RHEA:43316]
Member: diacylglycerol kinase (ATP) (EC 2.7.1.107); acylglycerol kinase (EC 2.7.1.94); ceramide kinase (EC 2.7.1.138). Genes: agk (A0A667ZW26)
  1,2-di-(9Z-octadecenoyl)-sn-glycerol + ATP = 1,2-di-(9Z-octadecenoyl)-sn-glycero-3-phosphate + ADP + H(+) [RHEA:40327]
  a 1,2-diacyl-sn-glycerol + ATP = a 1,2-diacyl-sn-glycero-3-phosphate + ADP + H(+) [RHEA:10272]
  a monoacylglycerol + ATP = a monoacyl-sn-glycero-3-phosphate + ADP + H(+) [RHEA:19293]
  1-hexadecanoyl-sn-glycerol + ATP = 1-hexadecanoyl-sn-glycero-3-phosphate + ADP + H(+) [RHEA:43308]
  N-(hexanoyl)sphing-4-enine + ATP = N-hexanoylsphing-4-enine 1-phosphate + ADP + H(+) [RHEA:43312]
  2-(5Z,8Z,11Z,14Z-eicosatetraenoyl)-glycerol + ATP = 2-(5Z,8Z,11Z,14Z-eicosatetraenoyl)-sn-glycero-3-phosphate + ADP + H(+) [RHEA:43316]
  a 2-acylglycerol + ATP = a 2-acyl-sn-glycerol 3-phosphate + ADP + H(+) [RHEA:39847]
  a 1-acyl-sn-glycerol + ATP = a 1-acyl-sn-glycero-3-phosphate + ADP + H(+) [RHEA:33747]
  1-(5Z,8Z,11Z,14Z-eicosatetraenoyl)-sn-glycerol + ATP = 1-(5Z,8Z,11Z,14Z-eicosatetraenoyl)-sn-glycero-3-phosphate + ADP + H(+) [RHEA:43328]
  1-(9Z-octadecenoyl)-sn-glycerol + ATP = 1-(9Z-octadecenoyl)-sn-glycero-3-phosphate + ADP + H(+) [RHEA:41079]
  an N-acylsphing-4-enine + ATP = an N-acylsphing-4-enine 1-phosphate + ADP + H(+) [RHEA:17929]
Member: diacylglycerol kinase (ATP) (EC 2.7.1.107); ceramide kinase (EC 2.7.1.138); acylglycerol kinase (EC 2.7.1.94). Genes: agk (A0A667ZQL8)
  1,2-di-(9Z-octadecenoyl)-sn-glycerol + ATP = 1,2-di-(9Z-octadecenoyl)-sn-glycero-3-phosphate + ADP + H(+) [RHEA:40327]
  a 1,2-diacyl-sn-glycerol + ATP = a 1,2-diacyl-sn-glycero-3-phosphate + ADP + H(+) [RHEA:10272]
  a 2-acylglycerol + ATP = a 2-acyl-sn-glycerol 3-phosphate + ADP + H(+) [RHEA:39847]
  an N-acylsphing-4-enine + ATP = an N-acylsphing-4-enine 1-phosphate + ADP + H(+) [RHEA:17929]
  a 1-acyl-sn-glycerol + ATP = a 1-acyl-sn-glycero-3-phosphate + ADP + H(+) [RHEA:33747]
  1-(5Z,8Z,11Z,14Z-eicosatetraenoyl)-sn-glycerol + ATP = 1-(5Z,8Z,11Z,14Z-eicosatetraenoyl)-sn-glycero-3-phosphate + ADP + H(+) [RHEA:43328]
  1-(9Z-octadecenoyl)-sn-glycerol + ATP = 1-(9Z-octadecenoyl)-sn-glycero-3-phosphate + ADP + H(+) [RHEA:41079]
  1-hexadecanoyl-sn-glycerol + ATP = 1-hexadecanoyl-sn-glycero-3-phosphate + ADP + H(+) [RHEA:43308]
  N-(hexanoyl)sphing-4-enine + ATP = N-hexanoylsphing-4-enine 1-phosphate + ADP + H(+) [RHEA:43312]
  2-(5Z,8Z,11Z,14Z-eicosatetraenoyl)-glycerol + ATP = 2-(5Z,8Z,11Z,14Z-eicosatetraenoyl)-sn-glycero-3-phosphate + ADP + H(+) [RHEA:43316]
  a monoacylglycerol + ATP = a monoacyl-sn-glycero-3-phosphate + ADP + H(+) [RHEA:19293]
Member: diacylglycerol kinase (ATP) (EC 2.7.1.107); ceramide kinase (EC 2.7.1.138); acylglycerol kinase (EC 2.7.1.94). Genes: agk (A0A667ZJ63)
  1,2-di-(9Z-octadecenoyl)-sn-glycerol + ATP = 1,2-di-(9Z-octadecenoyl)-sn-glycero-3-phosphate + ADP + H(+) [RHEA:40327]
  a 1,2-diacyl-sn-glycerol + ATP = a 1,2-diacyl-sn-glycero-3-phosphate + ADP + H(+) [RHEA:10272]
  a 2-acylglycerol + ATP = a 2-acyl-sn-glycerol 3-phosphate + ADP + H(+) [RHEA:39847]
  1-(9Z-octadecenoyl)-sn-glycerol + ATP = 1-(9Z-octadecenoyl)-sn-glycero-3-phosphate + ADP + H(+) [RHEA:41079]
  an N-acylsphing-4-enine + ATP = an N-acylsphing-4-enine 1-phosphate + ADP + H(+) [RHEA:17929]
  a 1-acyl-sn-glycerol + ATP = a 1-acyl-sn-glycero-3-phosphate + ADP + H(+) [RHEA:33747]
  1-(5Z,8Z,11Z,14Z-eicosatetraenoyl)-sn-glycerol + ATP = 1-(5Z,8Z,11Z,14Z-eicosatetraenoyl)-sn-glycero-3-phosphate + ADP + H(+) [RHEA:43328]
  a monoacylglycerol + ATP = a monoacyl-sn-glycero-3-phosphate + ADP + H(+) [RHEA:19293]
  1-hexadecanoyl-sn-glycerol + ATP = 1-hexadecanoyl-sn-glycero-3-phosphate + ADP + H(+) [RHEA:43308]
  N-(hexanoyl)sphing-4-enine + ATP = N-hexanoylsphing-4-enine 1-phosphate + ADP + H(+) [RHEA:43312]
  2-(5Z,8Z,11Z,14Z-eicosatetraenoyl)-glycerol + ATP = 2-(5Z,8Z,11Z,14Z-eicosatetraenoyl)-sn-glycero-3-phosphate + ADP + H(+) [RHEA:43316]
Member: diacylglycerol kinase (ATP) (EC 2.7.1.107). Genes: DGKZ (A0A667WMZ9), dgkzb (A0A668A3A7)
  1,2-di-(9Z-octadecenoyl)-sn-glycerol + ATP = 1,2-di-(9Z-octadecenoyl)-sn-glycero-3-phosphate + ADP + H(+) [RHEA:40327]
  a 1,2-diacyl-sn-glycerol + ATP = a 1,2-diacyl-sn-glycero-3-phosphate + ADP + H(+) [RHEA:10272]
  1-octadecanoyl-2-(5Z,8Z,11Z,14Z-eicosatetraenoyl)-sn-glycerol + ATP = 1-octadecanoyl-2-(5Z,8Z,11Z,14Z-eicosatetraenoyl)-sn-glycero-3-phosphate + ADP + H(+) [RHEA:40323]
Member: diacylglycerol kinase (ATP) (EC 2.7.1.107). Genes: dgkb (A0A667XRC6), LOC115379792 (A0A667YVQ2), dgkab (A0A668AFW7)
  1,2-di-(9Z-octadecenoyl)-sn-glycerol + ATP = 1,2-di-(9Z-octadecenoyl)-sn-glycero-3-phosphate + ADP + H(+) [RHEA:40327]
  a 1,2-diacyl-sn-glycerol + ATP = a 1,2-diacyl-sn-glycero-3-phosphate + ADP + H(+) [RHEA:10272]
  1-octadecanoyl-2-(5Z,8Z,11Z,14Z-eicosatetraenoyl)-sn-glycerol + ATP = 1-octadecanoyl-2-(5Z,8Z,11Z,14Z-eicosatetraenoyl)-sn-glycero-3-phosphate + ADP + H(+) [RHEA:40323]
  1,2-didecanoyl-sn-glycerol + ATP = 1,2-didecanoyl-sn-glycero-3-phosphate + ADP + H(+) [RHEA:43428]
Member: diacylglycerol kinase (ATP) (EC 2.7.1.107); alkylglycerol kinase (EC 2.7.1.93). Genes: dgkaa (A0A667YWN3)
  1,2-di-(9Z-octadecenoyl)-sn-glycerol + ATP = 1,2-di-(9Z-octadecenoyl)-sn-glycero-3-phosphate + ADP + H(+) [RHEA:40327]
  a 1,2-diacyl-sn-glycerol + ATP = a 1,2-diacyl-sn-glycero-3-phosphate + ADP + H(+) [RHEA:10272]
  1-octadecanoyl-2-(5Z,8Z,11Z,14Z-eicosatetraenoyl)-sn-glycerol + ATP = 1-octadecanoyl-2-(5Z,8Z,11Z,14Z-eicosatetraenoyl)-sn-glycero-3-phosphate + ADP + H(+) [RHEA:40323]
  1,2-didecanoyl-sn-glycerol + ATP = 1,2-didecanoyl-sn-glycero-3-phosphate + ADP + H(+) [RHEA:43428]
  a 1-O-alkyl-sn-glycerol + ATP = a 1-O-alkyl-sn-glycero-3-phosphate + ADP + H(+) [RHEA:16937]
  1-O-alkyl-2-acyl-sn-glycerol + ATP = 1-O-alkyl-2-acyl-sn-glycero-3-phosphate + ADP + H(+) [RHEA:44072]
  1-O-hexadecyl-2-acetyl-sn-glycerol + ATP = 1-O-hexadecyl-2-acetyl-sn-glycero-3-phosphate + ADP + H(+) [RHEA:41676]
  1-O-hexadecyl-sn-glycerol + ATP = 1-O-hexadecyl-sn-glycero-3-phosphate + ADP + H(+) [RHEA:41672]
  1-O-hexadecyl-2-(5Z,8Z,11Z,14Z-eicosatetraenoyl)-sn-glycerol + ATP = 1-O-hexadecyl-2-(5Z,8Z,11Z,14Z-eicosatetraenoyl)-sn-glycero-3-phosphate + ADP + H(+) [RHEA:40403]
  1-hexadecanoyl-2-(9Z-octadecenoyl)-sn-glycerol + ATP = 1-hexadecanoyl-2-(9Z-octadecenoyl)-sn-glycero-3-phosphate + ADP + H(+) [RHEA:43416]
  1-O-hexadecyl-2-(9Z-octadecenoyl)-sn-glycerol + ATP = 1-O-hexadecyl-2-(9Z-octadecenoyl)-sn-glycero-3-phosphate + ADP + H(+) [RHEA:40407]
  1,2-dihexadecanoyl-sn-glycerol + ATP = 1,2-dihexadecanoyl-sn-glycero-3-phosphate + ADP + H(+) [RHEA:63324]
  2-(9Z-octadecenoyl)-glycerol + ATP = 2-(9Z-octadecenoyl)-sn-glycero-3-phosphate + ADP + H(+) [RHEA:63328]
Member: diacylglycerol kinase (ATP) (EC 2.7.1.107); alkylglycerol kinase (EC 2.7.1.93). Genes: dgkaa (A0A667YNP0)
  1,2-di-(9Z-octadecenoyl)-sn-glycerol + ATP = 1,2-di-(9Z-octadecenoyl)-sn-glycero-3-phosphate + ADP + H(+) [RHEA:40327]
  a 1,2-diacyl-sn-glycerol + ATP = a 1,2-diacyl-sn-glycero-3-phosphate + ADP + H(+) [RHEA:10272]
  1-octadecanoyl-2-(5Z,8Z,11Z,14Z-eicosatetraenoyl)-sn-glycerol + ATP = 1-octadecanoyl-2-(5Z,8Z,11Z,14Z-eicosatetraenoyl)-sn-glycero-3-phosphate + ADP + H(+) [RHEA:40323]
  1,2-didecanoyl-sn-glycerol + ATP = 1,2-didecanoyl-sn-glycero-3-phosphate + ADP + H(+) [RHEA:43428]
  1-O-hexadecyl-sn-glycerol + ATP = 1-O-hexadecyl-sn-glycero-3-phosphate + ADP + H(+) [RHEA:41672]
  a 1-O-alkyl-sn-glycerol + ATP = a 1-O-alkyl-sn-glycero-3-phosphate + ADP + H(+) [RHEA:16937]
  1-O-alkyl-2-acyl-sn-glycerol + ATP = 1-O-alkyl-2-acyl-sn-glycero-3-phosphate + ADP + H(+) [RHEA:44072]
  1-O-hexadecyl-2-acetyl-sn-glycerol + ATP = 1-O-hexadecyl-2-acetyl-sn-glycero-3-phosphate + ADP + H(+) [RHEA:41676]
  1-O-hexadecyl-2-(9Z-octadecenoyl)-sn-glycerol + ATP = 1-O-hexadecyl-2-(9Z-octadecenoyl)-sn-glycero-3-phosphate + ADP + H(+) [RHEA:40407]
  1-O-hexadecyl-2-(5Z,8Z,11Z,14Z-eicosatetraenoyl)-sn-glycerol + ATP = 1-O-hexadecyl-2-(5Z,8Z,11Z,14Z-eicosatetraenoyl)-sn-glycero-3-phosphate + ADP + H(+) [RHEA:40403]
  1-hexadecanoyl-2-(9Z-octadecenoyl)-sn-glycerol + ATP = 1-hexadecanoyl-2-(9Z-octadecenoyl)-sn-glycero-3-phosphate + ADP + H(+) [RHEA:43416]
  1,2-dihexadecanoyl-sn-glycerol + ATP = 1,2-dihexadecanoyl-sn-glycero-3-phosphate + ADP + H(+) [RHEA:63324]
  2-(9Z-octadecenoyl)-glycerol + ATP = 2-(9Z-octadecenoyl)-sn-glycero-3-phosphate + ADP + H(+) [RHEA:63328]
Member: diacylglycerol kinase (ATP) (EC 2.7.1.107); alkylglycerol kinase (EC 2.7.1.93). Genes: dgkzb (A0A667ZKI6)
  1,2-di-(9Z-octadecenoyl)-sn-glycerol + ATP = 1,2-di-(9Z-octadecenoyl)-sn-glycero-3-phosphate + ADP + H(+) [RHEA:40327]
  a 1,2-diacyl-sn-glycerol + ATP = a 1,2-diacyl-sn-glycero-3-phosphate + ADP + H(+) [RHEA:10272]
  1-octadecanoyl-2-(5Z,8Z,11Z,14Z-eicosatetraenoyl)-sn-glycerol + ATP = 1-octadecanoyl-2-(5Z,8Z,11Z,14Z-eicosatetraenoyl)-sn-glycero-3-phosphate + ADP + H(+) [RHEA:40323]
  1,2-didecanoyl-sn-glycerol + ATP = 1,2-didecanoyl-sn-glycero-3-phosphate + ADP + H(+) [RHEA:43428]
  1-O-hexadecyl-sn-glycerol + ATP = 1-O-hexadecyl-sn-glycero-3-phosphate + ADP + H(+) [RHEA:41672]
  1-O-hexadecyl-2-acetyl-sn-glycerol + ATP = 1-O-hexadecyl-2-acetyl-sn-glycero-3-phosphate + ADP + H(+) [RHEA:41676]
  a 1-O-alkyl-sn-glycerol + ATP = a 1-O-alkyl-sn-glycero-3-phosphate + ADP + H(+) [RHEA:16937]
  1-O-alkyl-2-acyl-sn-glycerol + ATP = 1-O-alkyl-2-acyl-sn-glycero-3-phosphate + ADP + H(+) [RHEA:44072]
  1-O-hexadecyl-2-(9Z-octadecenoyl)-sn-glycerol + ATP = 1-O-hexadecyl-2-(9Z-octadecenoyl)-sn-glycero-3-phosphate + ADP + H(+) [RHEA:40407]
  1-O-hexadecyl-2-(5Z,8Z,11Z,14Z-eicosatetraenoyl)-sn-glycerol + ATP = 1-O-hexadecyl-2-(5Z,8Z,11Z,14Z-eicosatetraenoyl)-sn-glycero-3-phosphate + ADP + H(+) [RHEA:40403]
  1-hexadecanoyl-2-(9Z-octadecenoyl)-sn-glycerol + ATP = 1-hexadecanoyl-2-(9Z-octadecenoyl)-sn-glycero-3-phosphate + ADP + H(+) [RHEA:43416]
  1-hexadecanoyl-2-(5Z,8Z,11Z,14Z-eicosatetraenoyl)-sn-glycerol + ATP = 1-hexadecanoyl-2-(5Z,8Z,11Z,14Z-eicosatetraenoyl)-sn-glycero-3-phosphate + ADP + H(+) [RHEA:40335]
  1,2-di-(5Z,8Z,11Z,14Z)-eicosatetraenoyl-sn-glycerol + ATP = 1,2-di-(5Z,8Z,11Z,14Z)-eicosatetraenoyl-sn-glycero-3-phosphate + ADP + H(+) [RHEA:40351]
  1-eicosanoyl-2-(5Z,8Z,11Z,14Z)-eicosatetraenoyl-sn-glycerol + ATP = 1-eicosanoyl-2-(5Z,8Z,11Z,14Z)-eicosatetraenoyl-sn-glycero-3-phosphate + ADP + H(+) [RHEA:40331]
  1-(9Z-octadecenoyl)-2-hexadecanoyl-sn-glycerol + ATP = 1-(9Z)-octadecenoyl-2-hexadecanoyl-sn-glycero-3-phosphate + ADP + H(+) [RHEA:43420]
  1,2-ditetradecanoyl-sn-glycerol + ATP = 1,2-ditetradecanoyl-sn-glycero-3-phosphate + ADP + H(+) [RHEA:43444]
  1-octadecanoyl-2-(9Z-octadecenoyl)-sn-glycerol + ATP = 1-octadecanoyl-2-(9Z-octadecenoyl)-sn-glycero-3-phosphate + ADP + H(+) [RHEA:43424]
  1-octadecanoyl-2-(4Z,7Z,10Z,13Z,16Z,19Z-docosahexaenoyl)-sn-glycerol + ATP = 1-octadecanoyl-2-(4Z,7Z,10Z,13Z,16Z,19Z-docosahexaenoyl)-sn-glycero-3-phosphate + ADP + H(+) [RHEA:40359]
Member: diacylglycerol kinase (ATP) (EC 2.7.1.107); alkylglycerol kinase (EC 2.7.1.93). Genes: dgkzb (A0A668A4E5)
  1,2-di-(9Z-octadecenoyl)-sn-glycerol + ATP = 1,2-di-(9Z-octadecenoyl)-sn-glycero-3-phosphate + ADP + H(+) [RHEA:40327]
  a 1,2-diacyl-sn-glycerol + ATP = a 1,2-diacyl-sn-glycero-3-phosphate + ADP + H(+) [RHEA:10272]
  1-octadecanoyl-2-(5Z,8Z,11Z,14Z-eicosatetraenoyl)-sn-glycerol + ATP = 1-octadecanoyl-2-(5Z,8Z,11Z,14Z-eicosatetraenoyl)-sn-glycero-3-phosphate + ADP + H(+) [RHEA:40323]
  1,2-didecanoyl-sn-glycerol + ATP = 1,2-didecanoyl-sn-glycero-3-phosphate + ADP + H(+) [RHEA:43428]
  1-O-hexadecyl-sn-glycerol + ATP = 1-O-hexadecyl-sn-glycero-3-phosphate + ADP + H(+) [RHEA:41672]
  1-O-hexadecyl-2-acetyl-sn-glycerol + ATP = 1-O-hexadecyl-2-acetyl-sn-glycero-3-phosphate + ADP + H(+) [RHEA:41676]
  1-O-alkyl-2-acyl-sn-glycerol + ATP = 1-O-alkyl-2-acyl-sn-glycero-3-phosphate + ADP + H(+) [RHEA:44072]
  a 1-O-alkyl-sn-glycerol + ATP = a 1-O-alkyl-sn-glycero-3-phosphate + ADP + H(+) [RHEA:16937]
  1-O-hexadecyl-2-(9Z-octadecenoyl)-sn-glycerol + ATP = 1-O-hexadecyl-2-(9Z-octadecenoyl)-sn-glycero-3-phosphate + ADP + H(+) [RHEA:40407]
  1-O-hexadecyl-2-(5Z,8Z,11Z,14Z-eicosatetraenoyl)-sn-glycerol + ATP = 1-O-hexadecyl-2-(5Z,8Z,11Z,14Z-eicosatetraenoyl)-sn-glycero-3-phosphate + ADP + H(+) [RHEA:40403]
  1-hexadecanoyl-2-(9Z-octadecenoyl)-sn-glycerol + ATP = 1-hexadecanoyl-2-(9Z-octadecenoyl)-sn-glycero-3-phosphate + ADP + H(+) [RHEA:43416]
  1-eicosanoyl-2-(5Z,8Z,11Z,14Z)-eicosatetraenoyl-sn-glycerol + ATP = 1-eicosanoyl-2-(5Z,8Z,11Z,14Z)-eicosatetraenoyl-sn-glycero-3-phosphate + ADP + H(+) [RHEA:40331]
  1,2-di-(5Z,8Z,11Z,14Z)-eicosatetraenoyl-sn-glycerol + ATP = 1,2-di-(5Z,8Z,11Z,14Z)-eicosatetraenoyl-sn-glycero-3-phosphate + ADP + H(+) [RHEA:40351]
  1-hexadecanoyl-2-(5Z,8Z,11Z,14Z-eicosatetraenoyl)-sn-glycerol + ATP = 1-hexadecanoyl-2-(5Z,8Z,11Z,14Z-eicosatetraenoyl)-sn-glycero-3-phosphate + ADP + H(+) [RHEA:40335]
  1-(9Z-octadecenoyl)-2-hexadecanoyl-sn-glycerol + ATP = 1-(9Z)-octadecenoyl-2-hexadecanoyl-sn-glycero-3-phosphate + ADP + H(+) [RHEA:43420]
  1,2-ditetradecanoyl-sn-glycerol + ATP = 1,2-ditetradecanoyl-sn-glycero-3-phosphate + ADP + H(+) [RHEA:43444]
  1-octadecanoyl-2-(4Z,7Z,10Z,13Z,16Z,19Z-docosahexaenoyl)-sn-glycerol + ATP = 1-octadecanoyl-2-(4Z,7Z,10Z,13Z,16Z,19Z-docosahexaenoyl)-sn-glycero-3-phosphate + ADP + H(+) [RHEA:40359]
  1-octadecanoyl-2-(9Z-octadecenoyl)-sn-glycerol + ATP = 1-octadecanoyl-2-(9Z-octadecenoyl)-sn-glycero-3-phosphate + ADP + H(+) [RHEA:43424]
Member: diacylglycerol kinase (ATP) (EC 2.7.1.107); alkylglycerol kinase (EC 2.7.1.93). Genes: dgkaa (A0A667Y603)
  1,2-di-(9Z-octadecenoyl)-sn-glycerol + ATP = 1,2-di-(9Z-octadecenoyl)-sn-glycero-3-phosphate + ADP + H(+) [RHEA:40327]
  a 1,2-diacyl-sn-glycerol + ATP = a 1,2-diacyl-sn-glycero-3-phosphate + ADP + H(+) [RHEA:10272]
  1-octadecanoyl-2-(5Z,8Z,11Z,14Z-eicosatetraenoyl)-sn-glycerol + ATP = 1-octadecanoyl-2-(5Z,8Z,11Z,14Z-eicosatetraenoyl)-sn-glycero-3-phosphate + ADP + H(+) [RHEA:40323]
  1,2-didecanoyl-sn-glycerol + ATP = 1,2-didecanoyl-sn-glycero-3-phosphate + ADP + H(+) [RHEA:43428]
  1-O-hexadecyl-2-acetyl-sn-glycerol + ATP = 1-O-hexadecyl-2-acetyl-sn-glycero-3-phosphate + ADP + H(+) [RHEA:41676]
  1-O-hexadecyl-sn-glycerol + ATP = 1-O-hexadecyl-sn-glycero-3-phosphate + ADP + H(+) [RHEA:41672]
  a 1-O-alkyl-sn-glycerol + ATP = a 1-O-alkyl-sn-glycero-3-phosphate + ADP + H(+) [RHEA:16937]
  1-O-alkyl-2-acyl-sn-glycerol + ATP = 1-O-alkyl-2-acyl-sn-glycero-3-phosphate + ADP + H(+) [RHEA:44072]
  1-O-hexadecyl-2-(9Z-octadecenoyl)-sn-glycerol + ATP = 1-O-hexadecyl-2-(9Z-octadecenoyl)-sn-glycero-3-phosphate + ADP + H(+) [RHEA:40407]
  1-O-hexadecyl-2-(5Z,8Z,11Z,14Z-eicosatetraenoyl)-sn-glycerol + ATP = 1-O-hexadecyl-2-(5Z,8Z,11Z,14Z-eicosatetraenoyl)-sn-glycero-3-phosphate + ADP + H(+) [RHEA:40403]
  1-hexadecanoyl-2-(9Z-octadecenoyl)-sn-glycerol + ATP = 1-hexadecanoyl-2-(9Z-octadecenoyl)-sn-glycero-3-phosphate + ADP + H(+) [RHEA:43416]
  2-(9Z-octadecenoyl)-glycerol + ATP = 2-(9Z-octadecenoyl)-sn-glycero-3-phosphate + ADP + H(+) [RHEA:63328]
  1,2-dihexadecanoyl-sn-glycerol + ATP = 1,2-dihexadecanoyl-sn-glycero-3-phosphate + ADP + H(+) [RHEA:63324]
Member: diacylglycerol kinase (ATP) (EC 2.7.1.107); alkylglycerol kinase (EC 2.7.1.93). Genes: dgkzb (A0A667ZI79)
  1,2-di-(9Z-octadecenoyl)-sn-glycerol + ATP = 1,2-di-(9Z-octadecenoyl)-sn-glycero-3-phosphate + ADP + H(+) [RHEA:40327]
  a 1,2-diacyl-sn-glycerol + ATP = a 1,2-diacyl-sn-glycero-3-phosphate + ADP + H(+) [RHEA:10272]
  1-octadecanoyl-2-(5Z,8Z,11Z,14Z-eicosatetraenoyl)-sn-glycerol + ATP = 1-octadecanoyl-2-(5Z,8Z,11Z,14Z-eicosatetraenoyl)-sn-glycero-3-phosphate + ADP + H(+) [RHEA:40323]
  1,2-didecanoyl-sn-glycerol + ATP = 1,2-didecanoyl-sn-glycero-3-phosphate + ADP + H(+) [RHEA:43428]
  1-O-alkyl-2-acyl-sn-glycerol + ATP = 1-O-alkyl-2-acyl-sn-glycero-3-phosphate + ADP + H(+) [RHEA:44072]
  a 1-O-alkyl-sn-glycerol + ATP = a 1-O-alkyl-sn-glycero-3-phosphate + ADP + H(+) [RHEA:16937]
  1-O-hexadecyl-sn-glycerol + ATP = 1-O-hexadecyl-sn-glycero-3-phosphate + ADP + H(+) [RHEA:41672]
  1-O-hexadecyl-2-acetyl-sn-glycerol + ATP = 1-O-hexadecyl-2-acetyl-sn-glycero-3-phosphate + ADP + H(+) [RHEA:41676]
  1-O-hexadecyl-2-(9Z-octadecenoyl)-sn-glycerol + ATP = 1-O-hexadecyl-2-(9Z-octadecenoyl)-sn-glycero-3-phosphate + ADP + H(+) [RHEA:40407]
  1-O-hexadecyl-2-(5Z,8Z,11Z,14Z-eicosatetraenoyl)-sn-glycerol + ATP = 1-O-hexadecyl-2-(5Z,8Z,11Z,14Z-eicosatetraenoyl)-sn-glycero-3-phosphate + ADP + H(+) [RHEA:40403]
  1-hexadecanoyl-2-(9Z-octadecenoyl)-sn-glycerol + ATP = 1-hexadecanoyl-2-(9Z-octadecenoyl)-sn-glycero-3-phosphate + ADP + H(+) [RHEA:43416]
  1-hexadecanoyl-2-(5Z,8Z,11Z,14Z-eicosatetraenoyl)-sn-glycerol + ATP = 1-hexadecanoyl-2-(5Z,8Z,11Z,14Z-eicosatetraenoyl)-sn-glycero-3-phosphate + ADP + H(+) [RHEA:40335]
  1,2-di-(5Z,8Z,11Z,14Z)-eicosatetraenoyl-sn-glycerol + ATP = 1,2-di-(5Z,8Z,11Z,14Z)-eicosatetraenoyl-sn-glycero-3-phosphate + ADP + H(+) [RHEA:40351]
  1-eicosanoyl-2-(5Z,8Z,11Z,14Z)-eicosatetraenoyl-sn-glycerol + ATP = 1-eicosanoyl-2-(5Z,8Z,11Z,14Z)-eicosatetraenoyl-sn-glycero-3-phosphate + ADP + H(+) [RHEA:40331]
  1-octadecanoyl-2-(4Z,7Z,10Z,13Z,16Z,19Z-docosahexaenoyl)-sn-glycerol + ATP = 1-octadecanoyl-2-(4Z,7Z,10Z,13Z,16Z,19Z-docosahexaenoyl)-sn-glycero-3-phosphate + ADP + H(+) [RHEA:40359]
  1-octadecanoyl-2-(9Z-octadecenoyl)-sn-glycerol + ATP = 1-octadecanoyl-2-(9Z-octadecenoyl)-sn-glycero-3-phosphate + ADP + H(+) [RHEA:43424]
  1-(9Z-octadecenoyl)-2-hexadecanoyl-sn-glycerol + ATP = 1-(9Z)-octadecenoyl-2-hexadecanoyl-sn-glycero-3-phosphate + ADP + H(+) [RHEA:43420]
  1,2-ditetradecanoyl-sn-glycerol + ATP = 1,2-ditetradecanoyl-sn-glycero-3-phosphate + ADP + H(+) [RHEA:43444]
Member: diacylglycerol kinase (ATP) (EC 2.7.1.107); alkylglycerol kinase (EC 2.7.1.93). Genes: DGKZ (A0A667WM71)
  1,2-di-(9Z-octadecenoyl)-sn-glycerol + ATP = 1,2-di-(9Z-octadecenoyl)-sn-glycero-3-phosphate + ADP + H(+) [RHEA:40327]
  a 1,2-diacyl-sn-glycerol + ATP = a 1,2-diacyl-sn-glycero-3-phosphate + ADP + H(+) [RHEA:10272]
  1-octadecanoyl-2-(5Z,8Z,11Z,14Z-eicosatetraenoyl)-sn-glycerol + ATP = 1-octadecanoyl-2-(5Z,8Z,11Z,14Z-eicosatetraenoyl)-sn-glycero-3-phosphate + ADP + H(+) [RHEA:40323]
  1,2-didecanoyl-sn-glycerol + ATP = 1,2-didecanoyl-sn-glycero-3-phosphate + ADP + H(+) [RHEA:43428]
  1-O-alkyl-2-acyl-sn-glycerol + ATP = 1-O-alkyl-2-acyl-sn-glycero-3-phosphate + ADP + H(+) [RHEA:44072]
  1-O-hexadecyl-sn-glycerol + ATP = 1-O-hexadecyl-sn-glycero-3-phosphate + ADP + H(+) [RHEA:41672]
  1-O-hexadecyl-2-acetyl-sn-glycerol + ATP = 1-O-hexadecyl-2-acetyl-sn-glycero-3-phosphate + ADP + H(+) [RHEA:41676]
  a 1-O-alkyl-sn-glycerol + ATP = a 1-O-alkyl-sn-glycero-3-phosphate + ADP + H(+) [RHEA:16937]
  1-O-hexadecyl-2-(5Z,8Z,11Z,14Z-eicosatetraenoyl)-sn-glycerol + ATP = 1-O-hexadecyl-2-(5Z,8Z,11Z,14Z-eicosatetraenoyl)-sn-glycero-3-phosphate + ADP + H(+) [RHEA:40403]
  1-hexadecanoyl-2-(9Z-octadecenoyl)-sn-glycerol + ATP = 1-hexadecanoyl-2-(9Z-octadecenoyl)-sn-glycero-3-phosphate + ADP + H(+) [RHEA:43416]
  1-O-hexadecyl-2-(9Z-octadecenoyl)-sn-glycerol + ATP = 1-O-hexadecyl-2-(9Z-octadecenoyl)-sn-glycero-3-phosphate + ADP + H(+) [RHEA:40407]
  1-hexadecanoyl-2-(5Z,8Z,11Z,14Z-eicosatetraenoyl)-sn-glycerol + ATP = 1-hexadecanoyl-2-(5Z,8Z,11Z,14Z-eicosatetraenoyl)-sn-glycero-3-phosphate + ADP + H(+) [RHEA:40335]
  1,2-di-(5Z,8Z,11Z,14Z)-eicosatetraenoyl-sn-glycerol + ATP = 1,2-di-(5Z,8Z,11Z,14Z)-eicosatetraenoyl-sn-glycero-3-phosphate + ADP + H(+) [RHEA:40351]
  1-eicosanoyl-2-(5Z,8Z,11Z,14Z)-eicosatetraenoyl-sn-glycerol + ATP = 1-eicosanoyl-2-(5Z,8Z,11Z,14Z)-eicosatetraenoyl-sn-glycero-3-phosphate + ADP + H(+) [RHEA:40331]
  1-octadecanoyl-2-(9Z-octadecenoyl)-sn-glycerol + ATP = 1-octadecanoyl-2-(9Z-octadecenoyl)-sn-glycero-3-phosphate + ADP + H(+) [RHEA:43424]
  1-octadecanoyl-2-(4Z,7Z,10Z,13Z,16Z,19Z-docosahexaenoyl)-sn-glycerol + ATP = 1-octadecanoyl-2-(4Z,7Z,10Z,13Z,16Z,19Z-docosahexaenoyl)-sn-glycero-3-phosphate + ADP + H(+) [RHEA:40359]
  1-(9Z-octadecenoyl)-2-hexadecanoyl-sn-glycerol + ATP = 1-(9Z)-octadecenoyl-2-hexadecanoyl-sn-glycero-3-phosphate + ADP + H(+) [RHEA:43420]
  1,2-ditetradecanoyl-sn-glycerol + ATP = 1,2-ditetradecanoyl-sn-glycero-3-phosphate + ADP + H(+) [RHEA:43444]
Member: diacylglycerol kinase (ATP) (EC 2.7.1.107); alkylglycerol kinase (EC 2.7.1.93). Genes: DGKZ (A0A667X0I0)
  1,2-di-(9Z-octadecenoyl)-sn-glycerol + ATP = 1,2-di-(9Z-octadecenoyl)-sn-glycero-3-phosphate + ADP + H(+) [RHEA:40327]
  a 1,2-diacyl-sn-glycerol + ATP = a 1,2-diacyl-sn-glycero-3-phosphate + ADP + H(+) [RHEA:10272]
  1-octadecanoyl-2-(5Z,8Z,11Z,14Z-eicosatetraenoyl)-sn-glycerol + ATP = 1-octadecanoyl-2-(5Z,8Z,11Z,14Z-eicosatetraenoyl)-sn-glycero-3-phosphate + ADP + H(+) [RHEA:40323]
  1,2-didecanoyl-sn-glycerol + ATP = 1,2-didecanoyl-sn-glycero-3-phosphate + ADP + H(+) [RHEA:43428]
  1-O-alkyl-2-acyl-sn-glycerol + ATP = 1-O-alkyl-2-acyl-sn-glycero-3-phosphate + ADP + H(+) [RHEA:44072]
  1-O-hexadecyl-2-acetyl-sn-glycerol + ATP = 1-O-hexadecyl-2-acetyl-sn-glycero-3-phosphate + ADP + H(+) [RHEA:41676]
  1-O-hexadecyl-sn-glycerol + ATP = 1-O-hexadecyl-sn-glycero-3-phosphate + ADP + H(+) [RHEA:41672]
  a 1-O-alkyl-sn-glycerol + ATP = a 1-O-alkyl-sn-glycero-3-phosphate + ADP + H(+) [RHEA:16937]
  1-O-hexadecyl-2-(9Z-octadecenoyl)-sn-glycerol + ATP = 1-O-hexadecyl-2-(9Z-octadecenoyl)-sn-glycero-3-phosphate + ADP + H(+) [RHEA:40407]
  1-O-hexadecyl-2-(5Z,8Z,11Z,14Z-eicosatetraenoyl)-sn-glycerol + ATP = 1-O-hexadecyl-2-(5Z,8Z,11Z,14Z-eicosatetraenoyl)-sn-glycero-3-phosphate + ADP + H(+) [RHEA:40403]
  1-hexadecanoyl-2-(9Z-octadecenoyl)-sn-glycerol + ATP = 1-hexadecanoyl-2-(9Z-octadecenoyl)-sn-glycero-3-phosphate + ADP + H(+) [RHEA:43416]
  1-eicosanoyl-2-(5Z,8Z,11Z,14Z)-eicosatetraenoyl-sn-glycerol + ATP = 1-eicosanoyl-2-(5Z,8Z,11Z,14Z)-eicosatetraenoyl-sn-glycero-3-phosphate + ADP + H(+) [RHEA:40331]
  1-hexadecanoyl-2-(5Z,8Z,11Z,14Z-eicosatetraenoyl)-sn-glycerol + ATP = 1-hexadecanoyl-2-(5Z,8Z,11Z,14Z-eicosatetraenoyl)-sn-glycero-3-phosphate + ADP + H(+) [RHEA:40335]
  1,2-di-(5Z,8Z,11Z,14Z)-eicosatetraenoyl-sn-glycerol + ATP = 1,2-di-(5Z,8Z,11Z,14Z)-eicosatetraenoyl-sn-glycero-3-phosphate + ADP + H(+) [RHEA:40351]
  1,2-ditetradecanoyl-sn-glycerol + ATP = 1,2-ditetradecanoyl-sn-glycero-3-phosphate + ADP + H(+) [RHEA:43444]
  1-(9Z-octadecenoyl)-2-hexadecanoyl-sn-glycerol + ATP = 1-(9Z)-octadecenoyl-2-hexadecanoyl-sn-glycero-3-phosphate + ADP + H(+) [RHEA:43420]
  1-octadecanoyl-2-(9Z-octadecenoyl)-sn-glycerol + ATP = 1-octadecanoyl-2-(9Z-octadecenoyl)-sn-glycero-3-phosphate + ADP + H(+) [RHEA:43424]
  1-octadecanoyl-2-(4Z,7Z,10Z,13Z,16Z,19Z-docosahexaenoyl)-sn-glycerol + ATP = 1-octadecanoyl-2-(4Z,7Z,10Z,13Z,16Z,19Z-docosahexaenoyl)-sn-glycero-3-phosphate + ADP + H(+) [RHEA:40359]
Member: diacylglycerol kinase (ATP) (EC 2.7.1.107). Genes: dgke (A0A667XN49)
  1,2-di-(9Z-octadecenoyl)-sn-glycerol + ATP = 1,2-di-(9Z-octadecenoyl)-sn-glycero-3-phosphate + ADP + H(+) [RHEA:40327]
  a 1,2-diacyl-sn-glycerol + ATP = a 1,2-diacyl-sn-glycero-3-phosphate + ADP + H(+) [RHEA:10272]
  1-octadecanoyl-2-(9Z,12Z)-octadecadienoyl-sn-glycerol + ATP = 1-octadecanoyl-2-(9Z,12Z-octadecadienoyl)-sn-glycero-3-phosphate + ADP + H(+) [RHEA:40339]
  1-hexadecanoyl-2-(5Z,8Z,11Z,14Z-eicosatetraenoyl)-sn-glycerol + ATP = 1-hexadecanoyl-2-(5Z,8Z,11Z,14Z-eicosatetraenoyl)-sn-glycero-3-phosphate + ADP + H(+) [RHEA:40335]
  1,2-di-(5Z,8Z,11Z,14Z)-eicosatetraenoyl-sn-glycerol + ATP = 1,2-di-(5Z,8Z,11Z,14Z)-eicosatetraenoyl-sn-glycero-3-phosphate + ADP + H(+) [RHEA:40351]
  1-eicosanoyl-2-(5Z,8Z,11Z,14Z)-eicosatetraenoyl-sn-glycerol + ATP = 1-eicosanoyl-2-(5Z,8Z,11Z,14Z)-eicosatetraenoyl-sn-glycero-3-phosphate + ADP + H(+) [RHEA:40331]
  1,2-di-(9Z,12Z-octadecadienoyl)-sn-glycerol + ATP = 1,2-di-(9Z,12Z-octadecadienoyl)-sn-glycero-3-phosphate + ADP + H(+) [RHEA:40355]
Member: diacylglycerol kinase (ATP) (EC 2.7.1.107). Genes: dgke (A0A667XEP1)
  1,2-di-(9Z-octadecenoyl)-sn-glycerol + ATP = 1,2-di-(9Z-octadecenoyl)-sn-glycero-3-phosphate + ADP + H(+) [RHEA:40327]
  a 1,2-diacyl-sn-glycerol + ATP = a 1,2-diacyl-sn-glycero-3-phosphate + ADP + H(+) [RHEA:10272]
  1-octadecanoyl-2-(9Z,12Z)-octadecadienoyl-sn-glycerol + ATP = 1-octadecanoyl-2-(9Z,12Z-octadecadienoyl)-sn-glycero-3-phosphate + ADP + H(+) [RHEA:40339]
  1,2-di-(5Z,8Z,11Z,14Z)-eicosatetraenoyl-sn-glycerol + ATP = 1,2-di-(5Z,8Z,11Z,14Z)-eicosatetraenoyl-sn-glycero-3-phosphate + ADP + H(+) [RHEA:40351]
  1-eicosanoyl-2-(5Z,8Z,11Z,14Z)-eicosatetraenoyl-sn-glycerol + ATP = 1-eicosanoyl-2-(5Z,8Z,11Z,14Z)-eicosatetraenoyl-sn-glycero-3-phosphate + ADP + H(+) [RHEA:40331]
  1-hexadecanoyl-2-(5Z,8Z,11Z,14Z-eicosatetraenoyl)-sn-glycerol + ATP = 1-hexadecanoyl-2-(5Z,8Z,11Z,14Z-eicosatetraenoyl)-sn-glycero-3-phosphate + ADP + H(+) [RHEA:40335]
  1,2-di-(9Z,12Z-octadecadienoyl)-sn-glycerol + ATP = 1,2-di-(9Z,12Z-octadecadienoyl)-sn-glycero-3-phosphate + ADP + H(+) [RHEA:40355]
